Predicted complex LACC1-PLP2-SPRR4
Organism: Homo sapiens
Complex Portal accession: CPX-18444

Components:
- PLP2 (Proteolipid protein 2, UniProt Q04941)
- LACC1 (Purine nucleoside phosphorylase LACC1, UniProt Q8IV20)
- SPRR4 (Small proline-rich protein 4, UniProt Q96PI1)

hu.MAP: huMAP3_14297.1
Evidence: machine learning method evidence used in automatic assertion (ECO:0008004)